Menaquinone biosynthesis in Leclercia adecarboxylata USDA-ARS-USMARC-60222

Genome GCF_001518835.1 (Gammaproteobacteria); 10 of 12 orthologous groups present.

- MenF, Isochorismate synthase (COG1169; EC 5.4.4.2): APT61_RS06915 (WP_032612751.1, 431 aa), APT61_RS16630 (WP_059308540.1, 391 aa)
- MenD, 2-succinyl-5-enolpyruvyl-6-hydroxy-3-cyclohexene-1-carboxylate synthase (COG1165; EC 2.2.1.9): APT61_RS06920 (WP_059307478.1, 556 aa)
- MenH, 2-succinyl-6-hydroxy-2,4-cyclohexadiene-1-carboxylate synthase (COG0596; EC 4.2.99.20): APT61_RS01700 (WP_059307043.1, 257 aa), APT61_RS06085 (WP_059307410.1, 248 aa), APT61_RS06925 (WP_059307479.1, 258 aa), APT61_RS09055 (WP_059307677.1, 259 aa), APT61_RS10710 (WP_059307861.1, 256 aa), APT61_RS11335 (WP_032618093.1, 278 aa), APT61_RS11435 (WP_032618074.1, 331 aa), APT61_RS11870 (WP_059308013.1, 303 aa), APT61_RS11885 (WP_059308015.1, 258 aa), APT61_RS12810 (WP_059308131.1, 242 aa), APT61_RS14400 (WP_059308302.1, 270 aa), APT61_RS16225 (WP_032617059.1, 257 aa), APT61_RS17875 (WP_059308668.1, 300 aa), APT61_RS19710 (WP_032616306.1, 273 aa), APT61_RS21925 (WP_059309033.1, 334 aa)
- MenC, O-succinylbenzoate synthase (COG1441; EC 4.2.1.113): APT61_RS06935 (WP_059307481.1, 321 aa)
- MenE/FadK, O-succinylbenzoic acid-CoA ligase (COG0318; EC 6.2.1.26): APT61_RS04390 (WP_032613775.1, 719 aa), APT61_RS06940 (WP_059307482.1, 453 aa), APT61_RS08860 (WP_156424696.1, 561 aa)
- MenB, 1,4-dihydroxy-2-naphthoyl-CoA synthase (COG0447; EC 4.1.3.36): APT61_RS06930 (WP_059307480.1, 285 aa)
- FadM, 1,4-dihydroxy-2-naphthoyl-CoA hydrolase (COG0824; EC 3.1.2.28): APT61_RS01370 (WP_059307018.1, 140 aa), APT61_RS16050 (WP_032617092.1, 134 aa), APT61_RS17290 (WP_032616841.1, 132 aa)
- MenA, 1,4-dihydroxy-2-naphthoate polyprenyltransferase (COG1575; EC 2.5.1.74): APT61_RS00555 (WP_059306957.1, 306 aa)
- Add, 6-amino-6-deoxyfutalosine deaminase (COG1816; EC 3.5.4.40): APT61_RS12520 (WP_059308104.1, 333 aa)
- MtnN, Futalosine hydrolase (COG0775; EC 3.2.2.26): APT61_RS07925 (WP_032612315.1, 484 aa), APT61_RS18300 (WP_032616601.1, 232 aa)
Not found in this genome: MqnA (COG1427), MqnD (COG2107)
